A KEGG organism pathway
Organism: Brevundimonas intermedia (Prokaryotes > Bacteria > Alphaproteobacteria > Brevundimonas)
Derived from the reference map by orthology, which does not show that the pathway is active here.
Only part of this genome's gene assignments is listed here.

[Reactions]
Malonyl-CoA + Acyl-carrier protein => Malonyl-[acyl-carrier protein]. Malonyl-CoA + Acyl-carrier protein <=> CoA + Malonyl-[acyl-carrier protein] (R01626, EC 2.3.1.39). Catalysed by [acyl-carrier-protein] S-malonyltransferase: fabD (ACETKC_08600).
Apo-[acyl-carrier protein] => Acyl-carrier protein. CoA + Apo-[acyl-carrier protein] <=> Adenosine 3',5'-bisphosphate + Acyl-carrier protein (R01625, EC 2.7.8.7). Catalysed by holo-[acyl-carrier protein] synthase: acpS (ACETKC_08995).

The pathway described above: Mycolic acid biosynthesis - Brevundimonas intermedia
KEGG pathway bir00074
Class: Metabolism > Lipid metabolism
